Organism: Owenweeksia hongkongensis DSM 17368, genome GCF_000236705.1 (Bacteroidota); 9 of 12 orthologous groups of one pathway present.

- AtpA, FoF1-type ATP synthase, alpha subunit (COG0056; EC 7.1.2.2): OWEHO_RS11720 (WP_014202693.1, 524 aa)
  ATP + H2O + 4 H(+)(in) = ADP + phosphate + 5 H(+)(out)
- AtpD, FoF1-type ATP synthase, beta subunit (COG0055; EC 7.1.2.2): OWEHO_RS14130 (WP_041627641.1, 501 aa)
  ATP + H2O + 4 H(+)(in) = ADP + phosphate + 5 H(+)(out)
- AtpG, FoF1-type ATP synthase, gamma subunit (COG0224; EC 7.1.2.2): OWEHO_RS11725 (WP_014202694.1, 287 aa)
  ATP + H2O + 4 H(+)(in) = ADP + phosphate + 5 H(+)(out)
- AtpH, FoF1-type ATP synthase, delta subunit (COG0712; EC 7.1.2.2): OWEHO_RS11715 (WP_014202692.1, 185 aa)
  ATP + H2O + 4 H(+)(in) = ADP + phosphate + 5 H(+)(out)
- AtpC, FoF1-type ATP synthase, epsilon subunit (COG0355; EC 7.1.2.2): OWEHO_RS14135 (WP_014203170.1, 96 aa)
  ATP + H2O + 4 H(+)(in) = ADP + phosphate + 5 H(+)(out)
- AtpB, FoF1-type ATP synthase, membrane subunit a (COG0356; EC 7.1.2.2): OWEHO_RS11700 (WP_223252686.1, 386 aa)
  ATP + H2O + 4 H(+)(in) = ADP + phosphate + 5 H(+)(out)
- AtpF, FoF1-type ATP synthase, membrane subunit b or b' (COG0711; EC 7.1.2.2): OWEHO_RS11710 (WP_014202691.1, 164 aa)
  ATP + H2O + 4 H(+)(in) = ADP + phosphate + 5 H(+)(out)
- AtpE, FoF1-type ATP synthase, membrane subunit c/Archaeal/vacuolar-type H+-ATPase, subunit K (COG0636; EC 7.1.2.2): OWEHO_RS11705 (WP_014202690.1, 65 aa)
  ATP + H2O + 4 H(+)(in) = ADP + phosphate + 5 H(+)(out)
- AtpZ, FoF1-type ATP synthase AtpZ/Atp1/AtpQ subunit, putative Ca2+/Mg2+ transporter (COG5336; EC 7.1.2.2): OWEHO_RS11690 (WP_014202687.1, 78 aa)
  ATP + H2O + 4 H(+)(in) = ADP + phosphate + 5 H(+)(out)
Not found in this genome: AtpI (COG3312), Atp1 (COG5756), AtpR (COG5757)

Pathway or system: FoF1-type ATP synthase.
